Organism: Microstroma glucosiphilum. Proteins placed by automatic annotation (unreviewed entries).

Sub-pathway: lanosterol from farnesyl diphosphate
Step 2 of 3: squalene monooxygenase (EC 1.14.14.17). Genes: BCV69DRAFT_287412 (A0A316U829)
  squalene + reduced [NADPH--hemoprotein reductase] + O2 = (S)-2,3-epoxysqualene + oxidized [NADPH--hemoprotein reductase] + H2O + H(+) [RHEA:25282]

Pathway: lanosterol biosynthesis (terpene metabolism) in Microstroma glucosiphilum.
